Organism: Rattus norvegicus (translated from human by orthology)

Regulation collected from pathway and interaction resources:
1. Signalling regulators without a cited paper, each inhibits [this gene product]: A0A8I5Y501 [Wang]
2. A0A0G2JSI8 regulates transcription of [this gene product] [HTRIdb; PMID 20610535]
3. Binding partners, no direction known: Canx [HPRD, SPIKE; PMID 12359150, 16189514]

Target: Htr3a
Identifier: A0A8I6AD80